# RNA processing > RNA surveillance > exosome complex > associated co-factor activities

Organism: Ananas comosus
Source: MapMan bin assignment (PLAZA 5.0)

RNA processing > RNA surveillance > exosome complex > associated co-factor activities > exoribonuclease (RRP6L) (2):
- Aco021015
- LOC109715103 (protein RRP6-like 3)

RNA processing > RNA surveillance > exosome complex > associated co-factor activities > exoribonuclease (Dis3/RRP44) (1):
Aco011861

RNA processing > RNA surveillance > exosome complex > associated co-factor activities > Nuclear Exosome Targeting (NEXT) activation complex (4):
- Aco013267
- Aco012718
- Aco011267
- LOC109711633 (DExH-box ATP-dependent RNA helicase DExH10)

RNA processing > RNA surveillance > exosome complex > associated co-factor activities > RNA degradation surveillance factor (SOP1) (1):
- Aco026356

RNA processing > RNA surveillance > exosome complex > associated co-factor activities > poly(A) RNA polymerase (TRF4) (1):
Aco021371

RNA processing > RNA surveillance > exosome complex > associated co-factor activities > SUPERKILLER (SKI) regulation complex (5):
- Aco018543
- Aco016871
- LOC109729055 (HBS1-like protein)
- LOC109719835 (WD repeat-containing protein VIP3)
- Aco007651

RNA processing > RNA surveillance > exosome complex > associated co-factor activities > regulatory cofactor (RST1) (1):
Aco020329

RNA processing > RNA surveillance > exosome complex > associated co-factor activities > regulatory cofactor (RIPR) (1):
LOC109722047

Identifier: 16.4.1.2
Parent bin: RNA processing > RNA surveillance > exosome complex
Child terms with annotated genes: RNA processing > RNA surveillance > exosome complex > associated co-factor activities > exoribonuclease (RRP6L) (2); RNA processing > RNA surveillance > exosome complex > associated co-factor activities > exoribonuclease (Dis3/RRP44) (1); RNA processing > RNA surveillance > exosome complex > associated co-factor activities > Nuclear Exosome Targeting (NEXT) activation complex (4); RNA processing > RNA surveillance > exosome complex > associated co-factor activities > RNA degradation surveillance factor (SOP1) (1); RNA processing > RNA surveillance > exosome complex > associated co-factor activities > poly(A) RNA polymerase (TRF4) (1); RNA processing > RNA surveillance > exosome complex > associated co-factor activities > SUPERKILLER (SKI) regulation complex (5); RNA processing > RNA surveillance > exosome complex > associated co-factor activities > regulatory cofactor (RST1) (1); RNA processing > RNA surveillance > exosome complex > associated co-factor activities > regulatory cofactor (RIPR) (1)
